Organism: Zea mays
Source: MapMan bin assignment (MapMan store resource 537)

Genes assigned to this bin (1):
- LOC103643309 (golgin candidate 4)

MapMan bin: Vesicle trafficking > multi-pathway trafficking regulation > vesicle tethering > Golgin-mediated tethering > golgin (GC3/GC4)
Identifier: 22.5.2.10.5
Parent bin: Vesicle trafficking > multi-pathway trafficking regulation > vesicle tethering > Golgin-mediated tethering
